Organism: Desulfuribacillus alkaliarsenatis. Proteins placed by automatic annotation (unreviewed entries).

Sub-pathway: IMP from hypoxanthine
Step 1 of 1: hypoxanthine phosphoribosyltransferase (EC 2.4.2.8). Genes: BHF68_11800 (A0A1E5FYW8)
  GMP + diphosphate = guanine + 5-phospho-alpha-D-ribose 1-diphosphate [RHEA:25424]
  IMP + diphosphate = hypoxanthine + 5-phospho-alpha-D-ribose 1-diphosphate [RHEA:17973]

Pathway: IMP biosynthesis via salvage pathway (purine metabolism) in Desulfuribacillus alkaliarsenatis.
